L-histidine biosynthesis in Anaerovibrio slackiae

Class: Amino-acid biosynthesis. Proteins placed by automatic annotation (unreviewed entries).

Sub-pathway: L-histidine from 5-phospho-alpha-D-ribose 1-diphosphate
Step 1 of 9: ATP phosphoribosyltransferase (EC 2.4.2.17). Genes: hisG (FYJ84_12520, A0A6I2UJ99)
  1-(5-phospho-beta-D-ribosyl)-ATP + diphosphate = 5-phospho-alpha-D-ribose 1-diphosphate + ATP [RHEA:18473]
Step 3 of 9: phosphoribosyl-AMP cyclohydrolase (EC 3.5.4.19); phosphoribosyl-ATP diphosphatase (EC 3.6.1.31). Genes: hisI (FYJ84_12555, A0A6I2ULD7)
  1-(5-phospho-beta-D-ribosyl)-5'-AMP + H2O = 1-(5-phospho-beta-D-ribosyl)-5-[(5-phospho-beta-D-ribosylamino)methylideneamino]imidazole-4-carboxamide [RHEA:20049]
  1-(5-phospho-beta-D-ribosyl)-ATP + H2O = 1-(5-phospho-beta-D-ribosyl)-5'-AMP + diphosphate + H(+) [RHEA:22828]
Step 4 of 9: 1-(5-phosphoribosyl)-5-[(5-phosphoribosylamino)methylideneamino]imidazole-4-carboxamide isomerase (EC 5.3.1.16). Genes: hisA (FYJ84_12545, A0A6I2UJP4)
  1-(5-phospho-beta-D-ribosyl)-5-[(5-phospho-beta-D-ribosylamino)methylideneamino]imidazole-4-carboxamide = 5-[(5-phospho-1-deoxy-D-ribulos-1-ylimino)methylamino]-1-(5-phospho-beta-D-ribosyl)imidazole-4-carboxamide [RHEA:15469]
Step 5 of 9: imidazole glycerol-phosphate synthase (EC 4.3.2.10). Genes: hisF (FYJ84_12550, A0A6I2UKY8)
  5-[(5-phospho-1-deoxy-D-ribulos-1-ylimino)methylamino]-1-(5-phospho-beta-D-ribosyl)imidazole-4-carboxamide + L-glutamine = D-erythro-1-(imidazol-4-yl)glycerol 3-phosphate + 5-amino-1-(5-phospho-beta-D-ribosyl)imidazole-4-carboxamide + L-glutamate + H(+) [RHEA:24793]
Step 5 of 9: imidazole glycerol-phosphate synthase (EC 4.3.2.10); glutaminase (EC 3.5.1.2). Genes: hisH (FYJ84_12540, A0A6I2UJF6)
  5-[(5-phospho-1-deoxy-D-ribulos-1-ylimino)methylamino]-1-(5-phospho-beta-D-ribosyl)imidazole-4-carboxamide + L-glutamine = D-erythro-1-(imidazol-4-yl)glycerol 3-phosphate + 5-amino-1-(5-phospho-beta-D-ribosyl)imidazole-4-carboxamide + L-glutamate + H(+) [RHEA:24793]
  L-glutamine + H2O = L-glutamate + NH4(+) [RHEA:15889]
Step 6 of 9: imidazoleglycerol-phosphate dehydratase (EC 4.2.1.19). Genes: hisB (FYJ84_12535, A0A6I2UE05)
  D-erythro-1-(imidazol-4-yl)glycerol 3-phosphate = 3-(imidazol-4-yl)-2-oxopropyl phosphate + H2O [RHEA:11040]
Step 7 of 9: histidinol-phosphate transaminase (EC 2.6.1.9). Genes: hisC (FYJ84_12530, A0A6I2UGC8)
  L-histidinol phosphate + 2-oxoglutarate = 3-(imidazol-4-yl)-2-oxopropyl phosphate + L-glutamate [RHEA:23744]
Step 8 of 9: histidinol-phosphatase (EC 3.1.3.15). Genes: FYJ84_02290 (A0A6I2UAT0), FYJ84_05375 (A0A6I2UEY7), FYJ84_02660 (A0A6I2UFE6)
  L-histidinol phosphate + H2O = L-histidinol + phosphate [RHEA:14465]
Step 9 of 9: histidinol dehydrogenase (EC 1.1.1.23). Genes: hisD (FYJ84_12525, A0A6I2UM26)
  L-histidinol + 2 NAD(+) + H2O = L-histidine + 2 NADH + 3 H(+) [RHEA:20641]

Not placed at a step:
Other members. Genes: hisZ (FYJ84_12350, A0A6I2ULZ4)
